UMP biosynthesis via de novo pathway in Slackia heliotrinireducens DSM 20476

Class: Pyrimidine metabolism. Proteins placed by automatic annotation (unreviewed entries).

Sub-pathway: (S)-dihydroorotate from bicarbonate
Step 1 of 3: carbamoyl-phosphate synthase (glutamine-hydrolyzing) (EC 6.3.5.5); glutaminase (EC 3.5.1.2). Genes: carA (Shel_13220, C7N611)
  hydrogencarbonate + L-glutamine + 2 ATP + H2O = carbamoyl phosphate + L-glutamate + 2 ADP + phosphate + 2 H(+) [RHEA:18633]
  L-glutamine + H2O = L-glutamate + NH4(+) [RHEA:15889]
Step 1 of 3: carbamoyl-phosphate synthase (glutamine-hydrolyzing) (EC 6.3.5.5); carbamoyl-phosphate synthase (ammonia) (EC 6.3.4.16). Genes: carB (Shel_13230, C7N612)
  hydrogencarbonate + L-glutamine + 2 ATP + H2O = carbamoyl phosphate + L-glutamate + 2 ADP + phosphate + 2 H(+) [RHEA:18633]
  hydrogencarbonate + NH4(+) + 2 ATP = carbamoyl phosphate + 2 ADP + phosphate + 2 H(+) [RHEA:18029]
Step 2 of 3: aspartate carbamoyltransferase (EC 2.1.3.2). Genes: pyrB (Shel_11850, C7N5N2)
  carbamoyl phosphate + L-aspartate = N-carbamoyl-L-aspartate + phosphate + H(+) [RHEA:20013]
Step 3 of 3: dihydroorotase (EC 3.5.2.3). Genes: pyrC (Shel_11860, C7N5N3)
  (S)-dihydroorotate + H2O = N-carbamoyl-L-aspartate + H(+) [RHEA:24296]

Sub-pathway: UMP from orotate
Step 1 of 2: orotate phosphoribosyltransferase (EC 2.4.2.10). Genes: pyrE (Shel_09750, C7N527)
  orotidine 5'-phosphate + diphosphate = orotate + 5-phospho-alpha-D-ribose 1-diphosphate [RHEA:10380]
Step 2 of 2: orotidine-5'-phosphate decarboxylase (EC 4.1.1.23). Genes: pyrF (Shel_11890, C7N5N6)
  orotidine 5'-phosphate + H(+) = UMP + CO2 [RHEA:11596]

Not placed at a step:
Member. Genes: pyrD (Shel_11880, C7N5N5)
  (S)-dihydroorotate + A = orotate + AH2 [RHEA:18073]
